# Bacterial chemotaxis - Amycolatopsis acidiphila
KEGG pathway aacd02030
Organism: Amycolatopsis acidiphila (Prokaryotes > Bacteria > Actinomycetota > Amycolatopsis)
Projected from a reference pathway through KEGG orthologs, so not all of it need apply to this organism.
Class: Cellular Processes > Cell motility

Chemotaxis is the process by which cells sense chemical gradients in their environment and then move towards more favorable conditions. In chemotaxis, events at the receptors control autophosphorylation of the CheA histidine kinase, and the phosphohistidine is the substrate for the response regulator CheY, which catalyzes the transfer of the phosphoryl group to a conserved aspartate. The resulting CheY-P can interact with the switch mechanism in the motor. This interaction causes a change in behavior, such as in direction or speed of rotation of flagella.

## Interactions and regulation (reference wiring, genes placed by orthology)
Key: -> activation, -| inhibition, => induced expression, =| repressed expression, --- binding, -+- dissociation, ..> indirect effect, -/- lost interaction, ... state change.
D-Ribose -> LWP59_11745 [rbsB] group (LWP59_11745 [rbsB], LWP59_12965 [rbsB], LWP59_15485 [rbsB], LWP59_19770 [rbsB], LWP59_24700 [rbsB], LWP59_32170 [rbsB])

## Genes
LWP59_11745: substrate-binding domain-containing protein [K10439]
LWP59_12965: substrate-binding domain-containing protein [K10439]
LWP59_15485: sugar ABC transporter substrate-binding protein [K10439]
LWP59_19770: ABC transporter substrate-binding protein [K10439]
LWP59_24700: ABC transporter substrate-binding protein [K10439]
LWP59_32170: ABC transporter substrate-binding protein [K10439]
LWP59_07220: chemotaxis protein CheB [K03412; EC 3.1.1.61, 3.5.1.44]
LWP59_20380: chemotaxis protein CheB [K03412; EC 3.1.1.61, 3.5.1.44]
LWP59_07225: PAS domain S-box protein [K00575; EC 2.1.1.80]
